One subsystem of EMBL GEMs Bacillus vietnamensis NBRC 101237, a genome-scale metabolic model of Bacillus vietnamensis NBRC 101237: 29 reactions and 30 genes.
The model file names no subsystems; reactions are grouped by the subsystem or pathway that their identifiers have in BiGG, VMH, KEGG or MetaCyc, so a group may be only a fragment of its pathway.

- S-Adenosyl-L-methionine + H+ -> S-Adenosylmethioninamine + CO2 in the cytosol. Adenosylmethionine decarboxylase (EC 4.1.1.50), encoded by speD [WP_034756998_1] or speD [WP_034759109_1].
- S-Adenosylmethioninamine + Putrescine -> 5-Methylthioadenosine + H+ + Spermidine in the cytosol. Spermidine synthase (EC 2.5.1.16), encoded by speE [WP_034765066_1].
- 5-Methylthioadenosine + H2O -> 5-Methylthio-D-ribose + Adenine in the cytosol. Methylthioadenosine nucleosidase (EC 3.2.2.9), encoded by mtnN [WP_034757393_1].
- 5-Methylthio-D-ribose + ATP -> ADP + H+ + 5-Methylthio-5-deoxy-D-ribose 1-phosphate in the cytosol. 5-methylthioribose kinase (EC 2.7.1.100), encoded by WP_061810109.1.
- 5-Methylthio-5-deoxy-D-ribose 1-phosphate <-> 5-Methylthio-5-deoxy-D-ribulose 1-phosphate in the cytosol. 5-methylthioribose-1-phosphate isomerase (EC 5.3.1.23), encoded by mtnA [WP_034763634_1].
- 5-Methylthio-5-deoxy-D-ribulose 1-phosphate -> H2O + 2,3-diketo-5-methylthio-1-phosphopentane in the cytosol. 5-Methylthio-5-deoxy-D-ribulose 1-phosphate dehydratase (EC 4.2.1.109), encoded by BN987_RS17030 [WP_034763646_1].
- H2O + L-Prolinylglycine -> Glycine + L-Proline in the cytosol. Aminopeptidase (pro-gly), encoded by WP_061810636.1.
- L-Aspartate + ATP + L-Citrulline -> AMP + N(omega)-(L-Arginino)succinate + H+ + Diphosphate in the cytosol. Argininosuccinate synthase (EC 6.3.4.5), encoded by WP_061810673.1.
- N(omega)-(L-Arginino)succinate <-> L-Arginine + Fumarate in the cytosol. Argininosuccinate lyase (EC 4.3.2.1), encoded by WP_061810674.1.
- L-Arginine + H+ -> Agmatine + CO2 in the cytosol. Arginine decarboxylase (EC 4.1.1.19), encoded by BN987_RS00750 [WP_034760365_1].
- Agmatine + H2O -> Putrescine + Urea in the cytosol. Agmatinase (EC 3.5.3.11), encoded by WP_061810860.1.
- 2-Oxoglutarate + Putrescine -> 4-Aminobutanal + L-Glutamate in the cytosol. Putrescine Transaminase (EC 2.6.1.82), encoded by WP_061810294.1.
- 4-Aminobutanal + H2O + NAD+ -> 4-Aminobutanoate + 2 H+ + NADH in the cytosol. Aminobutyraldehyde dehydrogenase (EC 1.2.1.3), encoded by WP_061809902.1 or WP_061810008.1 or WP_061811053.1.
- 4-Aminobutanoate + 2-Oxoglutarate -> L-Glutamate + Succinic semialdehyde in the cytosol. 4-aminobutyrate transaminase (EC 2.6.1.19), encoded by WP_061810294.1.
- Acetyl-CoA + L-Glutamate -> N-Acetyl-L-glutamate + CoA + H+ in the cytosol. N-acetylglutamate synthase (EC 2.3.1.1), encoded by WP_061810356.1.
- N-Acetyl-L-glutamate + ATP -> N-Acetyl-L-glutamyl 5-phosphate + ADP in the cytosol. Acetylglutamate kinase (EC 2.7.2.8), encoded by WP_034760851.1.
- N-Acetyl-L-glutamate 5-semialdehyde + NADP+ + Phosphate <-> N-Acetyl-L-glutamyl 5-phosphate + H+ + NADPH in the cytosol. N-acetyl-g-glutamyl-phosphate reductase (EC 1.2.1.38), encoded by WP_061810355.1.
- N2-Acetyl-L-ornithine + 2-Oxoglutarate <-> N-Acetyl-L-glutamate 5-semialdehyde + L-Glutamate in the cytosol. Acetylornithine transaminase (EC 2.6.1.11), encoded by WP_061810294.1 or WP_061810357.1.
- ATP + L-Glutamate -> ADP + L-Glutamate 5-phosphate in the cytosol. Glutamate 5-kinase (EC 2.7.2.11), encoded by proB [WP_034759004_1].
- L-Glutamate 5-phosphate + H+ + NADPH -> L-Glutamate 5-semialdehyde + NADP+ + Phosphate in the cytosol. Glutamate-5-semialdehyde dehydrogenase (EC 1.2.1.41), encoded by BN987_RS07210 [WP_034759007_1].
- L-Glutamate 5-semialdehyde -> 1-Pyrroline-5-carboxylate + H+ + H2O in the cytosol. L-glutamate 5-semialdehyde dehydratase (spontaneous), spontaneous (no gene).
- 1-Pyrroline-5-carboxylate + 2 H2O + NAD+ -> L-Glutamate + H+ + NADH in the cytosol. 1-pyrroline-5-carboxylate dehydrogenase (EC 1.5.1.12), encoded by WP_061809586.1.
- L-Glutamate + 2-keto-4-methylthiobutyrate -> 2-Oxoglutarate + L-Methionine in the cytosol. 2-keto-4-methylthiobutyrate transamination (EC 2.6.1.5, 2.6.1.57), encoded by WP_061810157.1.
- 2-Oxoglutarate + Ornithine -> L-Glutamate + L-Glutamate 5-semialdehyde in the cytosol. Ornithine transaminase (EC 2.6.1.13), encoded by WP_061810653.1.
- 1-Pyrroline-5-carboxylate + 2 H+ + NADPH -> NADP+ + L-Proline in the cytosol. Pyrroline-5-carboxylate reductase (EC 1.5.1.2), encoded by proC [WP_034758143_1] or proC [WP_034759001_1] or WP_061810972.1 or WP_061811137.1.
- 1-Pyrroline-5-carboxylate + 2 H+ + NADH -> NAD+ + L-Proline in the cytosol. Pyrroline-5-carboxylate reductase(nadh) (EC 1.5.99.8), encoded by WP_061810972.1.
- H2O + NAD+ + Succinic semialdehyde -> 2 H+ + NADH + Succinate in the cytosol. Succinate-semialdehyde dehydrogenase (NAD) (EC 1.2.1.24), encoded by BN987_RS14245 [WP_034762363_1].
- H2O + NADP+ + Succinic semialdehyde -> 2 H+ + NADPH + Succinate in the cytosol. Succinate-semialdehyde dehydrogenase (NADP) (EC 1.2.1.79), encoded by BN987_RS14245 [WP_034762363_1].
- 2 ATP + L-Glutamine + H2O + Bicarbonate -> 2 ADP + Carbamoyl phosphate + L-Glutamate + 2 H+ + Phosphate in the cytosol. Carbamoyl-phosphate synthase (glutamine-hydrolysing) (EC 6.3.5.5), encoded by WP_061810358.1 and WP_061810359.1.

Subsystem: Arginine and proline metabolism